Pathway: Taurine and hypotaurine metabolism - Trichoplax adhaerens (placozoan)
KEGG pathway tad00430
Organism: Trichoplax adhaerens (placozoan) (Eukaryotes > Animals > other Eumetazoa > Placozoans)
Derived from the reference map by orthology, which does not show that the pathway is active here.
Class: Metabolism > Metabolism of other amino acids

Reactions:
L-Cysteine => 3-Sulfino-L-alanine. L-Cysteine + Oxygen <=> 3-Sulfino-L-alanine (R00893, EC 1.13.11.20). Catalysed by cysteine dioxygenase: TRIADDRAFT_49766.
L-Cysteate => Taurine. L-Cysteate <=> Taurine + CO2 (R01682, EC 4.1.1.15). Catalysed by glutamate decarboxylase: TRIADDRAFT_31153, TRIADDRAFT_35024, TRIADDRAFT_50906, TRIADDRAFT_60611.
Taurine => 5-L-Glutamyl-taurine. (5-L-Glutamyl)-peptide + Taurine <=> Peptide + 5-L-Glutamyl-taurine (R01687, EC 2.3.2.2). Catalysed by gamma-glutamyltranspeptidase / glutathione hydrolase: TRIADDRAFT_62141; gamma-glutamyltranspeptidase / glutathione hydrolase / leukotriene-C4 hydrolase: TRIADDRAFT_31903, TRIADDRAFT_59244.
3-Sulfino-L-alanine => Hypotaurine. 3-Sulfino-L-alanine <=> Hypotaurine + CO2 (R02466, EC 4.1.1.15). Catalysed by glutamate decarboxylase: TRIADDRAFT_31153, TRIADDRAFT_35024, TRIADDRAFT_50906, TRIADDRAFT_60611.
Hypotaurine => Taurine. Hypotaurine + NADPH + H+ + Oxygen <=> Taurine + NADP+ + H2O (R12959, EC 1.8.1.-). Catalysed by dimethylaniline monooxygenase (N-oxide forming) / hypotaurine monooxygenase: TRIADDRAFT_29160, TRIADDRAFT_29390, TRIADDRAFT_50681, TRIADDRAFT_51000.
Cysteamine => Hypotaurine. Cysteamine + Oxygen <=> Hypotaurine (R02467, EC 1.13.11.19). Catalysed by cysteamine dioxygenase: TRIADDRAFT_58321.
